Pantothenate and CoA biosynthesis in unclassified Lachnospiraceae (metagenomic species pangenome msp_0740)
Subsystem of Gut microbiome atlas model msp_0740, a genome-scale metabolic model of unclassified Lachnospiraceae (metagenomic species pangenome msp_0740). It holds 13 reactions.
The model file names no subsystems; reactions are grouped by the subsystem or pathway that their identifiers have in BiGG, VMH, KEGG or MetaCyc, so a group may be only a fragment of its pathway.

1. 2-Acetolactate pyruvate-lyase (carboxylating), EC 2.2.1.6, 4.1.3.18
   2 Pyruvate + H+ => CO2 + ALCTT  (cytosol)

2. 2,3-Dihydroxy-3-methylbutanoate:NADP+ oxidoreductase (isomerizing), EC 1.1.1.86
   NADPH + H+ + ALCTT => NADP + 2,3-Dihydroxy-isovalerate  (cytosol)

3. 2,3-Dihydroxy-3-methylbutanoate hydro-lyase, EC 4.2.1.9
   2,3-Dihydroxy-isovalerate => H2O + 3-Methyl-2-oxobutanoate  (cytosol)

4. 5,10-Methylenetetrahydrofolate:3-methyl-2-oxobutanoate, EC 2.1.2.11
   H2O + 3-Methyl-2-oxobutanoate + 5-10-Methylenetetrahydrofolate <=> Tetrahydrofolate + 2-Dehydropantoate  (cytosol)

5. (R)-Pantoate:NADP+ 2-oxidoreductase, EC 1.1.1.169
   NADPH + H+ + 2-Dehydropantoate => NADP + Pantoate  (cytosol)

6. ATP:pantothenate 4'-phosphotransferase, EC 2.7.1.33, 2.7.1.34
   ATP + Pantetheine => ADP + Phosphopantetheine  (cytosol)

7. ATP:pantetheine-4'-phosphate adenylyltransferase, EC 2.7.7.3
   ATP + Phosphopantetheine <=> PPi + Dephospho-CoA  (cytosol)

8. ATP:dephospho-CoA 3'-phosphotransferase, EC 2.7.1.24
   ATP + Dephospho-CoA => ADP + CoA  (cytosol)

9. ATP:pantothenate 4'-phosphotransferase, EC 2.7.1.33
   ATP + N-Pantothenoylcysteine <=> ADP + (R)-4'-Phosphopantothenoyl-L-cysteine  (cytosol)

10. N-[(R)-4'-Phosphopantothenoyl]-L-cysteine carboxy-lyase, EC 4.1.1.36
   H+ + (R)-4'-Phosphopantothenoyl-L-cysteine => CO2 + Phosphopantetheine  (cytosol)

11. CoA:apo-[acyl-carrier-protein] pantetheinephosphotransferase, EC 2.7.8.7
   CoA + apo-ACP => Adenosine 3-5-bisphosphate + ACP  (cytosol)

12. ATP:pantothenate 4'-phosphotransferase, EC 2.7.1.33
   ATP + PAN => ADP + 4-phosphopantothenate  (cytosol)

13. phosphopantothenate-cysteine ligase, EC 6.3.2.5
   CTP + L-Cysteine + 4-phosphopantothenate => PPi + CMP + (R)-4'-Phosphopantothenoyl-L-cysteine  (cytosol)